Arginine biosynthesis in Massilistercora timonensis Marseille-P3756

Genome GCF_900312975.1 (Clostridia); 11 of 12 orthologous groups present.

- ArgA, N-acetylglutamate synthase (COG1246; EC 2.3.1.1): C9996_RS13065 (WP_106790351.1, 217 aa), C9996_RS14185 (WP_106789481.1, 392 aa)
  L-glutamate + acetyl-CoA = N-acetyl-L-glutamate + CoA + H(+)
- ArgJ, Glutamate N-acetyltransferase (ornithine transacetylase) (COG1364; EC 2.3.1.1;EC 2.3.1.35): C9996_RS11475 (WP_106790071.1, 407 aa)
  L-glutamate + acetyl-CoA = N-acetyl-L-glutamate + CoA + H(+); N(2)-acetyl-L-ornithine + L-glutamate = N-acetyl-L-glutamate + L-ornithine
- ArgB, N-acetylglutamate kinase (COG0548; EC 2.7.2.8): C9996_RS11480 (WP_106790072.1, 299 aa)
  N-acetyl-L-glutamate + ATP = N-acetyl-L-glutamyl 5-phosphate + ADP
- ArgC, N-acetyl-gamma-glutamylphosphate reductase (COG0002; EC 1.2.1.38): C9996_RS11465 (WP_106790069.1, 346 aa)
  N-acetyl-L-glutamate 5-semialdehyde + phosphate + NADP(+) = N-acetyl-L-glutamyl 5-phosphate + NADPH + H(+)
- ArgD, Acetylornithine aminotransferase (COG4992; EC 2.6.1.11;EC 2.6.1.17): C9996_RS01570 (WP_106788431.1, 413 aa), C9996_RS11485 (WP_106790582.1, 391 aa)
  N(2)-acetyl-L-ornithine + 2-oxoglutarate = N-acetyl-L-glutamate 5-semialdehyde + L-glutamate; N-succinyl-(2S,6S)-2,6-diaminopimelate + 2-oxoglutarate = (S)-2-succinylamino-6-oxoheptanedioate + L-glutamate
- ArgE, Acetylornithine deacetylase (COG0624; EC 3.5.1.16): C9996_RS04975 (WP_106789014.1, 409 aa), C9996_RS12420 (WP_157949609.1, 467 aa)
  N(2)-acetyl-L-ornithine + H2O = L-ornithine + acetate
- CarA, Carbamoylphosphate synthase small subunit (COG0505; EC 6.3.5.5): C9996_RS02390 (WP_106788608.1, 355 aa)
  hydrogencarbonate + L-glutamine + 2 ATP + H2O = carbamoyl phosphate + L-glutamate + 2 ADP + phosphate + 2 H(+)
- CarB, Carbamoylphosphate synthase large subunit (COG0458; EC 6.3.5.5): C9996_RS02385 (WP_106788607.1, 1065 aa), C9996_RS12215 (WP_106790197.1, 325 aa)
  hydrogencarbonate + L-glutamine + 2 ATP + H2O = carbamoyl phosphate + L-glutamate + 2 ADP + phosphate + 2 H(+)
- ArgF, Ornithine carbamoyltransferase (COG0078; EC 2.1.3.3): C9996_RS08990 (WP_106789635.1, 313 aa)
  carbamoyl phosphate + L-ornithine = L-citrulline + phosphate + H(+)
- ArgG, Argininosuccinate synthase (COG0137; EC 6.3.4.5): C9996_RS10380 (WP_106789872.1, 408 aa)
  L-citrulline + L-aspartate + ATP = 2-(N(omega)-L-arginino)succinate + AMP + diphosphate + H(+)
- ArgH, Argininosuccinate lyase (COG0165; EC 4.3.2.1): C9996_RS01235 (WP_106788348.1, 464 aa)
  2-(N(omega)-L-arginino)succinate = fumarate + L-arginine
Not found in this genome: ArgD (COG0160)
